Oxidative phosphorylation in Corynebacterium kutscheri

Class: Energy metabolism. Proteins placed by automatic annotation (unreviewed entries).

Member: cytochrome-c oxidase (EC 7.1.1.9). Genes: ctaD (UL82_03065, A0A0F6R156)
  4 Fe(II)-[cytochrome c] + O2 + 8 H(+)(in) = 4 Fe(III)-[cytochrome c] + 2 H2O + 4 H(+)(out) [RHEA:11436]
